# L484_007964 targets

Organism: Morus notabilis
Source: PlantRegMap
Method: promoter scan with the factor's binding motif, no further support

Genes with the motif in their promoter (416):
Chalcone, G-type, L484_000231, L484_000298, L484_000336, L484_000354, L484_000505, L484_000541, L484_000587, L484_000865, L484_000937, L484_000993, L484_000995, L484_001135, L484_001189, L484_001238, L484_001302, L484_001307, L484_001324, L484_001326, L484_001385, L484_001400, L484_001450, L484_001460, L484_001538,
L484_001545, L484_001546, L484_001582, L484_001591, L484_001592, L484_001603, L484_001648, L484_001667, L484_001687, L484_001712, L484_001736, L484_001737, L484_001820, L484_001905, L484_002207, L484_002210, L484_002255, L484_002256, L484_002450, L484_002458, L484_002708, L484_002799, L484_002841, L484_002943, L484_002979,
L484_002986, L484_003090, L484_003183, L484_003250, L484_003255, L484_003286, L484_003394, L484_003400, L484_003411, L484_003520, L484_003575, L484_003590, L484_003767, L484_003787, L484_003833, L484_003875, L484_003998, L484_004017, L484_004086, L484_004138, L484_004220, L484_004286, L484_004289, L484_004297, L484_004317,
L484_004375, L484_004446, L484_004473, L484_004482, L484_004649, L484_004677, L484_004792, L484_004801, L484_004862, L484_005015, L484_005016, L484_005035, L484_005078, L484_005159, L484_005194, L484_005256, L484_005328, L484_005402, L484_005448, L484_005505, L484_005546, L484_005780, L484_005809, L484_005838, L484_005847,
L484_005883, L484_005911, L484_005913, L484_006022, L484_006051, L484_006076, L484_006078, L484_006084, L484_006218, L484_006248, L484_006359, L484_006361, L484_006363, L484_006503, L484_006558, L484_006597, L484_006716, L484_006737, L484_006786, L484_006819, L484_006931, L484_006990, L484_006994, L484_007001, L484_007111,
L484_007149, L484_007215, L484_007396, L484_007460, L484_007513, L484_007547, L484_007591, L484_007592, L484_007848, L484_007855, L484_007911, L484_007914, L484_007944, L484_007971, L484_008162, L484_008192, L484_008201, L484_008327, L484_008337, L484_008338, L484_008348, L484_008396, L484_008418, L484_008422, L484_008452,
L484_008562, L484_008575, L484_008675, L484_008686, L484_008811, L484_008841, L484_008898, L484_009029, L484_009087, L484_009212, L484_009219, L484_009276, L484_009319, L484_009378, L484_009390, L484_009406, L484_009453, L484_009558, L484_009627, L484_009637, L484_009682, L484_009707, L484_009785, L484_009797, L484_009857,
L484_009912, L484_009933, L484_010052, L484_010054, L484_010059, L484_010093, L484_010235, L484_010243, L484_010258, L484_010281, L484_010289, L484_010394, L484_010439, L484_010588, L484_010840, L484_010864, L484_010979, L484_011097, L484_011125, L484_011230, L484_011255, L484_011256, L484_011420, L484_011540, L484_011542,
L484_011556, L484_011630, L484_011671, L484_011750, L484_011763, L484_011833, L484_011863, L484_011872, L484_011952, L484_012135, L484_012165, L484_012273, L484_012327, L484_012402, L484_012439, L484_012519, L484_012609, L484_012709, L484_012932, L484_013194, L484_013292, L484_013307, L484_013390, L484_013587, L484_013827,
L484_013831, L484_013908, L484_013940, L484_013944, L484_014065, L484_014212, L484_014457, L484_014504, L484_014534, L484_014535, L484_014601, L484_014865, L484_015031, L484_015033, L484_015151, L484_015295, L484_015415, L484_015417, L484_015429, L484_015440, L484_015556, L484_015595, L484_015721, L484_015831, L484_015885,
L484_016106, L484_016151, L484_016263, L484_016299, L484_016433, L484_016437, L484_016445, L484_016488, L484_016518, L484_016611, L484_016612, L484_016739, L484_016766, L484_016767, L484_016770, L484_016829, L484_016876, L484_017023, L484_017029, L484_017033, L484_017040, L484_017278, L484_017287, L484_017295, L484_017331,
L484_017366, L484_017416, L484_017532, L484_017571, L484_017572, L484_017697, L484_017943, L484_017974, L484_018073, L484_018243, L484_018331, L484_018396, L484_018400, L484_018861, L484_019133, L484_019149, L484_019205, L484_019234, L484_019336, L484_019455, L484_019503, L484_019559, L484_019628, L484_019697, L484_019813,
L484_020084, L484_020106, L484_020115, L484_020123, L484_020126, L484_020127, L484_020181, L484_020222, L484_020368, L484_020443, L484_020452, L484_020456, L484_020480, L484_020635, L484_020748, L484_020851, L484_020885, L484_020920, L484_020928, L484_021150, L484_021180, L484_021199, L484_021247, L484_021405, L484_021454,
L484_021692, L484_021732, L484_021764, L484_021809, L484_021813, L484_021838, L484_021912, L484_021940, L484_022099, L484_022218, L484_022228, L484_022292, L484_022509, L484_022511, L484_022567, L484_022635, L484_022733, L484_022763, L484_022876, L484_023049, L484_023165, L484_023373, L484_023390, L484_023392, L484_023505,
L484_023564, L484_023679, L484_023723, L484_024014, L484_024119, L484_024246, L484_024296, L484_024357, L484_024464, L484_024501, L484_024523, L484_024573, L484_024696, L484_024803, L484_024842, L484_024858, L484_024881, L484_024928, L484_025007, L484_025036, L484_025225, L484_025226, L484_025242, L484_025342, L484_025364,
L484_025409, L484_025431, L484_025432, L484_025483, L484_025533, L484_025705, L484_025850, L484_025858, L484_025965, L484_025976, L484_026113, L484_026187, L484_026222, L484_026227, L484_026242, L484_026360, L484_026392, L484_026468, L484_026665, L484_026671, L484_026718, L484_026812, L484_026988, L484_027284, L484_027317,
L484_027318, L484_027327, L484_027382, L484_027491, L484_027501, L484_027507, L484_027514, L484_027544, L484_027601, L484_027803, L484_027876, L484_027909, L484_027977, L484_028030, L484_028098, Salutaridinol
